MapMan bin: Carbohydrate metabolism > nucleotide sugar biosynthesis > UDP-D-galacturonic acid biosynthesis > UDP-D-glucuronic acid 4-epimerase
Species: Trifolium pratense
Database: MapMan bin assignment (PLAZA 5.0)
Identifier: 3.13.4.1
Parent bin: Carbohydrate metabolism > nucleotide sugar biosynthesis > UDP-D-galacturonic acid biosynthesis

Genes assigned to this bin (6):
- TPR.G13219
- TPR.G31332
- TPR.G39094
- TPR.G37693
- TPR.G19692
- TPR.G24883
